Protoheme biosynthesis in Aequoribacter fuscus

Class: Porphyrin-containing compound metabolism. Proteins placed by automatic annotation (unreviewed entries).

Sub-pathway: protoheme from protoporphyrin-IX
Step 1 of 1: protoporphyrin ferrochelatase (EC 4.98.1.1); coproporphyrin ferrochelatase (EC 4.99.1.9). Genes: hemH (IMCC3088_2414, F3L433)
  heme b + 2 H(+) = protoporphyrin IX + Fe(2+) [RHEA:22584]
  Fe-coproporphyrin III + 2 H(+) = coproporphyrin III + Fe(2+) [RHEA:49572]
